Butanoate metabolism in Neisseria sicca VK64
Subsystem of AGORA2 Neisseria sicca VK64, a genome-scale metabolic model of Neisseria sicca VK64, version 2.01. It holds 5 reactions and 4 genes.
Reactions are grouped by the subsystem they have in other AGORA2 strains.

- crotonoyl-CoA(4-) + H+ + NADH ⇌ Butanoyl-CoA + NAD+ in the cytoplasm. acyl-CoA dehydrogenase (butanoyl-CoA) (EC 1.3.8.1), encoded by HMPREF1051_RS03700. MetaNetX MNXR410.
- R R 2 3 Butanediol + NAD+ ⇌ (R)-Acetoin + H+ + NADH in the cytoplasm. R R butanediol dehydrogenase (EC 1.1.1.4), encoded by HMPREF1051_RS11005. MetaNetX MNXR79587.
- (S,S)-2,3-Butanediol + NAD+ ⇌ (S)-Acetoin + H+ + NADH in the cytoplasm. (S,S)-Butane-2,3-diol:NAD+ oxidoreductase (EC 1.1.1.76), encoded by HMPREF1051_RS11005. MetaNetX MNXR7182.
- H2O + NAD+ + Succinic semialdehyde ⇌ 2 H+ + NADH + Succinate in the cytoplasm. succinate-semialdehyde dehydrogenase (NAD), reversible (EC 1.2.1.16, 1.2.1.24), encoded by HMPREF1051_RS08025. MetaNetX MNXR4909.
- H2O + NADP+ + Succinic semialdehyde ⇌ 2 H+ + NADPH + Succinate in the cytoplasm. succinate-semialdehyde dehydrogenase (NADP), reversible (EC 1.2.1.16), encoded by HMPREF1051_RS04455. MetaNetX MNXR4910.